Organism: Eragrostis curvula
Source: MapMan bin assignment (PLAZA 5.0)

Genes assigned to this bin (2):
- EJB05_32688
- EJB05_32687

MapMan bin: Coenzyme metabolism > coenzyme A biosynthesis > pantothenate biosynthesis > ketopantoate hydroxymethyltransferase
Identifier: 7.4.1.1
Parent bin: Coenzyme metabolism > coenzyme A biosynthesis > pantothenate biosynthesis
